Fatty acid biosynthesis in Diversispora epigaea

Class: Lipid metabolism. Proteins placed by automatic annotation (unreviewed entries).

Member: very-long-chain (3R)-3-hydroxyacyl-CoA dehydratase (EC 4.2.1.134). Genes: Glove_311g68 (A0A397HRG7)
  a very-long-chain (3R)-3-hydroxyacyl-CoA = a very-long-chain (2E)-enoyl-CoA + H2O [RHEA:45812]
Member: very-long-chain 3-oxoacyl-CoA reductase (EC 1.1.1.330). Genes: Glove_194g19 (A0A397IUR3)
  a very-long-chain (3R)-3-hydroxyacyl-CoA + NADP(+) = a very-long-chain 3-oxoacyl-CoA + NADPH + H(+) [RHEA:48680]
